One subsystem of Path2Models BMID000000140319, a genome-scale metabolic model of Plasmodium falciparum (isolate 3D7): 25 reactions and 25 genes.
The model assigns no subsystems; reactions are grouped by the KEGG pathway of their KEGG reaction, so a group may be only a fragment of its pathway. Arrows are two-way because the pipeline did not curate directions.

reaction | equation | compartment | EC | gene rule | PMID
oxalosuccinate carboxy-lyase (2-oxoglutarate-forming) | H(+) + oxalatosuccinate(3-) <=> CO(2) + 2-oxoglutarate | intracellular | 1.1.1.41, 1.1.1.42, 4.1.1.- | PF13_0242 | -
R00621 | 2 H(+) + 2-oxoglutarate + Thiamine diphosphate <=> CO(2) + 3-Carboxy-1-hydroxypropyl-ThPP | intracellular | 1.2.4.2 | PF08_0045 | -
R03316 | [Dihydrolipoyllysine-residue succinyltransferase] S-succinyldihydrolipoyllysine + Thiamine diphosphate <=> 3-Carboxy-1-hydroxypropyl-ThPP + Enzyme N6-(lipoyl)lysine | intracellular | 1.2.4.2 | PF08_0045 | -
R03270 | H(+) + [Dihydrolipoyllysine-residue acetyltransferase] S-acetyldihydrolipoyllysine + Thiamine diphosphate <=> 2-Hydroxyethyl-ThPP + Enzyme N6-(lipoyl)lysine | intracellular | 1.2.4.1 | PF11_0256 or PF14_0441 or PF08_0066 or PF10_0407 or PFL1550w | -
pyruvate:thiamin diphosphate acetaldehydetransferase (decarboxylating) | H(+) + H(+) + pyruvate + Thiamine diphosphate <=> CO(2) + 2-Hydroxyethyl-ThPP | intracellular | 1.2.4.1, 2.2.1.6, 4.1.1.1 | PF11_0256 or PF14_0441 or PF08_0066 or PF10_0407 or PFL1550w | -
ATP:oxaloacetate carboxy-lyase (transphosphorylating;phosphoenolpyruvate-forming) | CO(2) + ADP + phosphoenolpyruvate <=> ATP + oxaloacetate | intracellular | 4.1.1.49 | PF13_0234 or PF14_0246 or MetaCyc_PF13_0234_MONOMER | -
acetyl-CoA:oxaloacetate C-acetyltransferase (thioester-hydrolysing) | H2O + acetyl-CoA(4-) + oxaloacetate <=> H(+) + CoA + citrate | intracellular | 2.3.3.1, 2.3.3.3, 4.1.3.7 | PF10_0218 or MetaCyc_PF10_0218_MONOMER | -
citrate hydro-lyase (cis-aconitate-forming) | H2O + cis-aconitate(3-) <=> citrate | intracellular | 4.2.1.3, 4.2.1.4 | PF13_0229 or MetaCyc_PF13_0229_MONOMER | -
acetyl-CoA:oxaloacetate C-acetyltransferase [(pro-S)-carboxymethyl-forming, ADP-phosphorylating] | CoA + citrate + ATP <=> acetyl-CoA(4-) + oxaloacetate + ADP + phosphate | intracellular | 2.3.3.8, 4.1.3.6 | PF10_0218 | -
acetyl-CoA:enzyme N6-(dihydrolipoyl)lysine S-acetyltransferase | dihydrolipoylprotein + acetyl-CoA(4-) <=> CoA + [Dihydrolipoyllysine-residue acetyltransferase] S-acetyldihydrolipoyllysine | intracellular | 2.3.1.12 | PF10_0407 or PF08_0066 or PF11_0256 or PF14_0441 or PFL1550w | -
pyruvate:ferredoxin 2-oxidoreductase (CoA-acetylating) | H(+) + CO(2) + reduced ferredoxin + acetyl-CoA(4-) <=> CoA + oxidized ferredoxin + pyruvate | intracellular | 1.2.7.-, 1.2.7.1 | PF08_0066 or PF10_0407 or PF11_0256 or PF14_0441 or PFL1550w | -
2-oxoglutarate:ferredoxin oxidoreductase (decarboxylating) | 2 H(+) + CO(2) + 2 reduced ferredoxin + succinyl-CoA(5-) <=> CoA + 2 oxidized ferredoxin + 2-oxoglutarate | intracellular | 1.2.7.3 | PF08_0045 or PF08_0066 or PF13_0121 or PFL1550w | -
Isocitrate:NAD+ oxidoreductase (decarboxylating) | NAD(+) + isocitrate(3-) <=> NADH(2-) + CO(2) + 2-oxoglutarate | intracellular | 1.1.1.286, 1.1.1.41 | PF13_0242 | -
GTP:oxaloacetate carboxy-lyase (adding GTP;phosphoenolpyruvate-forming) | H(+) + oxaloacetate + GTP <=> CO(2) + GDP(2-) + phosphoenolpyruvate | intracellular | 4.1.1.32 | PF13_0234 or PF14_0246 | -
ITP:oxaloacetate carboxy-lyase (adding ITP; phosphoenolpyruvate-forming) | H(+) + CO(2) + phosphoenolpyruvate + IDP <=> ITP(3-) + oxaloacetate | intracellular | 4.1.1.32, 4.1.1.49 | PF13_0234 or PF14_0246 | -
Succinate:CoA ligase (IDP-forming) | H(+) + phosphate + IDP + succinyl-CoA(5-) <=> CoA + succinate(2-) + ITP(3-) | intracellular | 6.2.1.4 | PF11_0097 or PF14_0295 | -
Succinate:CoA ligase (ADP-forming) | ADP + phosphate + succinyl-CoA(5-) <=> CoA + succinate(2-) + ATP | intracellular | 6.2.1.4, 6.2.1.5 | PF11_0097 or PF14_0295 | -
Succinate:CoA ligase (GDP-forming) | H(+) + CoA + succinate(2-) + GTP <=> GDP(2-) + phosphate + succinyl-CoA(5-) | intracellular | 6.2.1.4 | PF11_0097 or PF14_0295 | -
succinyl-CoA:enzyme N6-(dihydrolipoyl)lysine S-succinyltransferase | dihydrolipoylprotein + succinyl-CoA(5-) <=> CoA + [Dihydrolipoyllysine-residue succinyltransferase] S-succinyldihydrolipoyllysine | intracellular | 2.3.1.61 | PF13_0121 or PF08_0045 or PF08_0066 or PFL1550w | -
Succinate:ubiquinone oxidoreductase | succinate(2-) + Ubiquinone <=> Ubiquinol + fumarate(2-) | intracellular | 1.3.5.1 | PF10_0334 or PFL0630w | -
(S)-malate hydro-lyase (fumarate-forming) | H2O + fumarate(2-) <=> (S)-malate | intracellular | 4.2.1.2 | PFI1340w or MetaCyc_PFI1340W_MONOMER | -
(S)-malate:NAD+ oxidoreductase | H(+) + NADH(2-) + oxaloacetate <=> NAD(+) + (S)-malate | intracellular | 1.1.1.299, 1.1.1.37, 1.1.1.38 | MetaCyc_PFF0895W_MONOMER | -
enzyme N6-(dihydrolipoyl)lysine:NAD+ oxidoreductase | H(+) + NADH(2-) + Enzyme N6-(lipoyl)lysine <=> dihydrolipoylprotein + NAD(+) | intracellular | 1.8.1.4 | PF08_0066 or PFL1550w or PF08_0045 or PF13_0121 or PF13_0070 or PFC0170c or PFE0225w or PF10_0407 or PF11_0256 or PF14_0441 | -
Isocitrate:NADP+ oxidoreductase | H(+) + oxalatosuccinate(3-) + NADPH <=> NADP(+) + isocitrate(3-) | intracellular | 1.1.1.42 | PF13_0242 | -
isocitrate hydro-lyase (cis-aconitate-forming) | H2O + cis-aconitate(3-) <=> isocitrate(3-) | intracellular | 4.2.1.3 | PF13_0229 | -

Subsystem: Citrate cycle (TCA cycle)